Arginine and proline metabolism - Malaciobacter halophilus
KEGG pathway ahs00330
Organism: Malaciobacter halophilus (Prokaryotes > Bacteria > Campylobacterota > Malaciobacter)
Projected from a reference pathway through KEGG orthologs, so not all of it need apply to this organism.
Class: Metabolism > Amino acid metabolism

Proline biosynthesis, glutamate => proline (module M00015, complete in this genome)
(1) L-Glutamate => L-Glutamyl 5-phosphate. ATP + L-Glutamate <=> ADP + L-Glutamyl 5-phosphate (R00239, EC 2.7.2.11). Catalysed by glutamate 5-kinase: proB (AHALO_1979).
(2) L-Glutamyl 5-phosphate => L-Glutamate 5-semialdehyde. L-Glutamate 5-semialdehyde + Orthophosphate + NADP+ <=> L-Glutamyl 5-phosphate + NADPH + H+ (R03313, EC 1.2.1.41). Catalysed by glutamate-5-semialdehyde dehydrogenase: proA (AHALO_0039).
(3) L-Glutamate 5-semialdehyde <=> (S)-1-Pyrroline-5-carboxylate. L-Glutamate 5-semialdehyde <=> (S)-1-Pyrroline-5-carboxylate + H2O (R03314). Non-enzymatic.
(4) (S)-1-Pyrroline-5-carboxylate <=> L-Proline. L-Proline + NADP+ <=> (S)-1-Pyrroline-5-carboxylate + NADPH + H+ (R01251, EC 1.5.1.2). Catalysed by pyrroline-5-carboxylate reductase: proC (AHALO_0666).

Proline degradation, proline => glutamate (module M00970, complete in this genome)
(1) L-Proline => (S)-1-Pyrroline-5-carboxylate. L-Proline + Quinone <=> (S)-1-Pyrroline-5-carboxylate + Hydroquinone (R01253, EC 1.5.5.2). Catalysed by RHH-type transcriptional regulator, proline utilization regulon repressor / proline dehydrogenase / delta 1-pyrroline-5-carboxylate dehydrogenase: putA (AHALO_1453).
(2) (S)-1-Pyrroline-5-carboxylate <=> L-Glutamate 5-semialdehyde. L-Glutamate 5-semialdehyde <=> (S)-1-Pyrroline-5-carboxylate + H2O (R03314). Non-enzymatic.
(3) L-Glutamate 5-semialdehyde => L-Glutamate. L-Glutamate 5-semialdehyde + NADP+ + H2O <=> L-Glutamate + NADPH + H+ (R13148, EC 1.2.1.88). Catalysed by RHH-type transcriptional regulator, proline utilization regulon repressor / proline dehydrogenase / delta 1-pyrroline-5-carboxylate dehydrogenase: putA.

Polyamine biosynthesis, arginine => agmatine => putrescine => spermidine (module M00133, partly present)
(1) L-Arginine => Agmatine. L-Arginine <=> Agmatine + CO2 (R00566, EC 4.1.1.19). Catalysed by arginine decarboxylase: speA (AHALO_1638).
(2) Agmatine => Putrescine. Agmatine + H2O <=> Putrescine + Urea (R01157, EC 3.5.3.11). Catalysed by agmatinase: speB (AHALO_0927).
(3) New starting compound: S-Adenosyl-L-methionine => S-Adenosylmethioninamine. Reaction R00178. No gene is listed for this step.
(4) S-Adenosylmethioninamine + Putrescine => Spermidine. S-Adenosylmethioninamine + Putrescine <=> 5'-Methylthioadenosine + Spermidine (R01920, EC 2.5.1.16). Catalysed by spermidine synthase: speE (AHALO_0139).

Further reactions
- (S)-1-Pyrroline-5-carboxylate <=> L-Proline. L-Proline + NAD+ <=> (S)-1-Pyrroline-5-carboxylate + NADH + H+ (R01248, EC 1.5.1.2). Catalysed by pyrroline-5-carboxylate reductase: proC.
- Agmatine => N1-[(S)-3-amino-3-carboxypropyl]agmatine. N1-[(S)-3-amino-3-carboxypropyl]agmatine + NADP+ + H2O <=> Agmatine + L-Aspartate 4-semialdehyde + NADPH + H+ (R13291, EC 1.5.1.55). Catalysed by carboxyaminopropylagmatine dehydrogenase: AHALO_2057.
- N1-[(S)-3-amino-3-carboxypropyl]agmatine => N1-(3-Aminopropyl)agmatine. N1-[(S)-3-amino-3-carboxypropyl]agmatine <=> N1-(3-Aminopropyl)agmatine + CO2 (R13284, EC 4.1.1.127). Catalysed by carboxyaminopropylagmatine decarboxylase: nspC (AHALO_2055).
- L-Glutamate 5-semialdehyde => L-Glutamate. L-Glutamate 5-semialdehyde + NAD+ + H2O <=> L-Glutamate + NADH + H+ (R00245, EC 1.2.1.88). Catalysed by RHH-type transcriptional regulator, proline utilization regulon repressor / proline dehydrogenase / delta 1-pyrroline-5-carboxylate dehydrogenase: putA.
- (S)-1-Pyrroline-5-carboxylate => L-Glutamate. (S)-1-Pyrroline-5-carboxylate + NAD+ + 2 H2O <=> L-Glutamate + NADH + H+ (R00707, EC 1.2.1.88). Catalysed by RHH-type transcriptional regulator, proline utilization regulon repressor / proline dehydrogenase / delta 1-pyrroline-5-carboxylate dehydrogenase: putA.
- L-1-Pyrroline-3-hydroxy-5-carboxylate => Hydroxyproline. Hydroxyproline + NAD+ <=> L-1-Pyrroline-3-hydroxy-5-carboxylate + NADH + H+ (R03291, EC 1.5.1.2). Catalysed by pyrroline-5-carboxylate reductase: proC.
- L-1-Pyrroline-3-hydroxy-5-carboxylate => Hydroxyproline. Hydroxyproline + NADP+ <=> L-1-Pyrroline-3-hydroxy-5-carboxylate + NADPH + H+ (R03293, EC 1.5.1.2). Catalysed by pyrroline-5-carboxylate reductase: proC.
- L-4-Hydroxyglutamate semialdehyde => L-erythro-4-Hydroxyglutamate. L-erythro-4-Hydroxyglutamate + NADH + H+ <=> L-4-Hydroxyglutamate semialdehyde + NAD+ + H2O (R05051, EC 1.2.1.88). Catalysed by RHH-type transcriptional regulator, proline utilization regulon repressor / proline dehydrogenase / delta 1-pyrroline-5-carboxylate dehydrogenase: putA.
- L-erythro-4-Hydroxyglutamate => (4R)-4-Hydroxy-2-oxoglutarate. L-erythro-4-Hydroxyglutamate + 2-Oxoglutarate <=> (4R)-4-Hydroxy-2-oxoglutarate + L-Glutamate (R05052, EC 2.6.1.1). Catalysed by aspartate aminotransferase: aspB (AHALO_1726).
- L-erythro-4-Hydroxyglutamate => (4R)-4-Hydroxy-2-oxoglutarate. D-Aspartate + (4R)-4-Hydroxy-2-oxoglutarate <=> Oxaloacetate + L-erythro-4-Hydroxyglutamate (R05053, EC 2.6.1.21). Catalysed by D-alanine transaminase: AHALO_1539.
- L-1-Pyrroline-3-hydroxy-5-carboxylate => L-erythro-4-Hydroxyglutamate. L-1-Pyrroline-3-hydroxy-5-carboxylate + NAD+ + 2 H2O <=> L-erythro-4-Hydroxyglutamate + NADH + H+ (R04444, EC 1.2.1.88). Catalysed by RHH-type transcriptional regulator, proline utilization regulon repressor / proline dehydrogenase / delta 1-pyrroline-5-carboxylate dehydrogenase: putA.
- L-1-Pyrroline-3-hydroxy-5-carboxylate => L-erythro-4-Hydroxyglutamate. L-1-Pyrroline-3-hydroxy-5-carboxylate + NADP+ + 2 H2O <=> L-erythro-4-Hydroxyglutamate + NADPH + H+ (R04445, EC 1.2.1.88). Catalysed by RHH-type transcriptional regulator, proline utilization regulon repressor / proline dehydrogenase / delta 1-pyrroline-5-carboxylate dehydrogenase: putA.

Modules complete in this genome
- Proline biosynthesis, glutamate => proline (M00015)
- Proline degradation, proline => glutamate (M00970)
